Organism: endosymbiont of Riftia pachyptila (vent Ph05). Proteins placed by automatic annotation (unreviewed entries).

Sub-pathway: FAD from FMN
Step 1 of 1: FAD synthase (EC 2.7.7.2); riboflavin kinase (EC 2.7.1.26). Genes: ribF (Rifp1Sym_ab00210, G2D982)
  FMN + ATP + H(+) = FAD + diphosphate [RHEA:17237]
  riboflavin + ATP = FMN + ADP + H(+) [RHEA:14357]

Pathway: FAD biosynthesis (cofactor biosynthesis) in endosymbiont of Riftia pachyptila (vent Ph05).
